Organism: Photobacterium lutimaris. Proteins placed by automatic annotation (unreviewed entries).

Sub-pathway: D-glycero-alpha-D-manno-heptose 7-phosphate and D-glycero-beta-D-manno-heptose 7-phosphate from sedoheptulose 7-phosphate
Step 1 of 1: D-sedoheptulose-7-phosphate isomerase (EC 5.3.1.28). Genes: gmhA (C9I99_18395, A0A2T3IUX8), gmhA (C9I99_16925, A0A2T3IWA2), gmhA (C9I99_00720, A0A2T3J5A3)
  2 D-sedoheptulose 7-phosphate = D-glycero-alpha-D-manno-heptose 7-phosphate + D-glycero-beta-D-manno-heptose 7-phosphate [RHEA:27489]

Pathway: D-glycero-D-manno-heptose 7-phosphate biosynthesis (carbohydrate biosynthesis) in Photobacterium lutimaris.
